One carbon pool by folate - Pyrobaculum aerophilum
KEGG pathway pai00670
Organism: Pyrobaculum aerophilum (Prokaryotes > Archaea > Thermoproteota > Pyrobaculum)
Projected from a reference pathway through KEGG orthologs, so not all of it need apply to this organism.
Class: Metabolism > Metabolism of cofactors and vitamins

[C1-unit interconversion, prokaryotes (module M00140, partly present)]
(1) Tetrahydrofolate <=> 5,10-Methylenetetrahydrofolate. 5,10-Methylenetetrahydrofolate + Glycine + H2O <=> Tetrahydrofolate + L-Serine (R00945, EC 2.1.2.1). Catalysed by glycine hydroxymethyltransferase: PAE0798.
(2) 5,10-Methylenetetrahydrofolate <=> 5,10-Methenyltetrahydrofolate. 5,10-Methylenetetrahydrofolate + NADP+ <=> 5,10-Methenyltetrahydrofolate + NADPH (R01220, EC 1.5.1.5). Catalysed by methylenetetrahydrofolate dehydrogenase (NADP+) / methenyltetrahydrofolate cyclohydrolase: PAE0220.
(3) 5,10-Methenyltetrahydrofolate <=> 10-Formyltetrahydrofolate. 5,10-Methenyltetrahydrofolate + H2O <=> 10-Formyltetrahydrofolate + H+ (R01655, EC 3.5.4.9). Catalysed by methylenetetrahydrofolate dehydrogenase (NADP+) / methenyltetrahydrofolate cyclohydrolase: PAE0220.
(4) 10-Formyltetrahydrofolate <=> Tetrahydrofolate. Reaction R00943. No gene is listed for this step.

[Methionine degradation (module M00035, partly present)]
(1) L-Methionine => S-Adenosyl-L-methionine. Orthophosphate + Diphosphate + S-Adenosyl-L-methionine <=> ATP + L-Methionine + H2O (R00177, EC 2.5.1.6). Catalysed by S-adenosylmethionine synthetase: PAE0677.
(2) S-Adenosyl-L-methionine => S-Adenosyl-L-homocysteine. S-Adenosyl-L-methionine + DNA cytosine <=> S-Adenosyl-L-homocysteine + 5-Methylcytosine in DNA (R04858, EC 2.1.1.37). Catalysed by DNA (cytosine-5)-methyltransferase 1: PAE1659, PAE3201.
(3) S-Adenosyl-L-homocysteine => L-Homocysteine. S-Adenosyl-L-homocysteine + H2O <=> Adenosine + L-Homocysteine (R00192, EC 3.13.2.1). Catalysed by adenosylhomocysteinase: PAE3140.
(4) L-Serine + L-Homocysteine => L-Cystathionine. Reaction R01290. No gene is listed for this step.

[Further reactions]
5,10-Methylenetetrahydrofolate <=> Tetrahydrofolate. 5,10-Methylenetetrahydrofolate + dUMP + NADPH + H+ <=> Tetrahydrofolate + dTMP + NADP+ (R06613, EC 2.1.1.148). Catalysed by thymidylate synthase (FAD): PAE1837.
Folinic acid => 5,10-Methenyltetrahydrofolate. ATP + Folinic acid + H+ <=> ADP + Orthophosphate + 5,10-Methenyltetrahydrofolate (R02301, EC 6.3.3.2). Catalysed by 5-formyltetrahydrofolate cyclo-ligase: PAE2536.
5,10-Methenyltetrahydrofolate => Tetrahydrofolate. 5'-Phosphoribosylglycinamide + 5,10-Methenyltetrahydrofolate + H2O <=> 5'-Phosphoribosyl-N-formylglycinamide + Tetrahydrofolate (R04326, EC 2.1.2.2). Catalysed by phosphoribosylglycinamide formyltransferase 1: PAE0219.
10-Formyltetrahydrofolate <=> Tetrahydrofolate. 10-Formyltetrahydrofolate + 5'-Phosphoribosylglycinamide <=> Tetrahydrofolate + 5'-Phosphoribosyl-N-formylglycinamide (R04325, EC 2.1.2.2). Catalysed by phosphoribosylglycinamide formyltransferase 1: PAE0219.

[Other genes on the map]
PAE2649: pyruvate dehydrogenase E3 (dihydrolipoamide dehydrogenase) [K00382; EC 1.8.1.4]
